Cellular responses to stress

Organism: Bos taurus
Source: Reactome R-BTA-2262752; GO: cellular response to stress (GO:0033554)

Inferred computationally, by protein orthology, from the curated human pathway; names of forms and residue numbers follow that pathway's proteins.

Parent pathway: Cellular responses to stimuli
Sub-pathways:
- HSP90 chaperone cycle for SHRs
- Unfolded Protein Response (UPR)
- Heme signaling
- Cellular response to hypoxia
- Cellular response to starvation
- Cellular Senescence
- Mitochondrial unfolded protein response (UPRmt)
- Cellular response to heat stress
- Cellular response to chemical stress
- Cellular response to mitochondrial stress

PMID: 15709958

Participating genes (sub-pathways included) (478): A0A0N4STN2, A0A3Q1LKB8, A0A3Q1LNF8, A0A3Q1M066, A0A3Q1M4W9, A0A3Q1M862, A0A3Q1MB49, A0A3Q1MBD7, A0A3Q1MCA3, A0A3Q1MEU7, A0A3Q1MJ09, A0A3Q1MKH6, A0A3Q1MKI4, A0A3Q1MNG1, A0A3Q1MQ83, A0A3Q1MUW5, A0A3Q1MZQ1, A0A3Q1N7K2, A0A3Q1NBC9, A0A452DI38, A0A452DJK3, AAAS, ABCC1, ACD, ACTR10, ACTR1A, ADRM1, AJUBA, AKT1S1, ALB, ANAPC1, ANAPC10, ANAPC11, ANAPC15, ANAPC16, ANAPC2, ANAPC4, ANAPC5, ANAPC7, APOA1, APOB, AR, ARNT, ASF1A, ATF6, ATF6B, ATM, ATP6V0B, ATP6V0C, ATP6V0D1, ATP6V0D2, ATP6V0E1, ATP6V1A, ATP6V1B1, ATP6V1B2, ATP6V1C1, ATP6V1C2, ATP6V1E1, ATP6V1E2, ATP6V1F, ATP6V1G1, ATP6V1G2, ATP6V1G3, ATP6V1H, BACH1, BAG1, BAG2, BAG3, BLVRB, BMI1, CABIN1, CAMK2B, CAMK2D, CARM1, CASTOR1, CASTOR2, CAT, CBX2, CBX4, CBX6, CCNA1, CCNA2, CCNE1, CCNE2, CCS, CDC16, CDC23, CDC26, CDC27, CDK2, CDK4, CDK6, CDKN1A, CDKN1B, CDKN2B, CDKN2C, CDKN2D, CEBPB, CHD9, CITED2, COX1, COX2, COX3, COX4I1, COX4I2, COX5A, COX6A1, COX6A2, COX6B2, COX6C, COX7A1, COX7A2, COX7A2L, COX7C, COXFA4, CREB3, CREB3L3, CREBBP, CREBRF, CRYAB, CUL1, CUL2, CUL3, CYBA, CYBB, CYCS, DCTN1, DCTN2, DCTN3, DCTN4, DCTN6, DELE1, DEPDC5, DNAJA1, DNAJA2, DNAJA4, DNAJB1, DNAJC2, DYNC1H1, DYNC1I1, DYNC1LI1, DYNC1LI2, DYNLL1, DYNLL2, E1B7N8, E1B896, E1B975, E1BAA6, E1BDE9, E1BHL3, E1BL10, E1BL49, E1BL53, E1BLL1, E1BM22, E1BMY2, E1BPK0, EED, EEF1A1, EGLN1, EGLN2, EGLN3, EHMT1, EIF2AK1, EIF2AK3, EIF2S1, EIF2S2, EIF2S3, ELOB, ELOC, EP300, EP400, EPAS1, ERF, ERN1, ERO1A, ESR1, ETS1, ETS2, EZH2, F1MBC7, F1MCF5, F1MFJ6, F1MJU1, F1MNQ4, F1MRN2, F1MS52, F1MSS9, F1N413, F1N6G1, F2Z4E8, F2Z4G5, F6R4N7, FABP1, FBXL17, FKBP4, FKBP5, FLCN, FNIP2, FOS, FOXO3, FZR1, G3MWH4, G3MXG1, G3MXG7, G3MXL0, G3MXT2, G3MYB1, G3MZR4, G3N011, G3N080, G3N0F3, G3N0L9, G3N1G0, G3N1R5, G3N3L9, G5E6I9, G5E6T5, GPX1, GPX3, GPX5, GPX7, GPX8, GSK3B, GSR, H2AC12, H2AC20, H2AC21, H2AC6, H2AJ, H2AZ2, H2B, H2BC13, H2BC26, H3-3A, H3-4, H4C3, HBA, HBB, HDAC3, HDAC6, HIF1A, HIF1AN, HIF3A, HIGD1C, HIKESHI, HIRA, HM13, HMOX1, HMOX2, HSBP1, HSF1, HSP90AA1, HSP90AB1, HSPA12A, HSPA12B, HSPA13, HSPA14, HSPA1A, HSPA1L, HSPA2, HSPA4, HSPA5, HSPA6, HSPA8, HSPA9, HSPB8, HSPH1, ID1, JUN, KAT5, KDM6B, KEAP1, KICS2, KPTN, LAMTOR1, LAMTOR2, LAMTOR3, LAMTOR4, LAMTOR5, LIMD1, LOC107131750, LOC115945173, LOC281806, LOC528006, LOC783202, LY96, MAFK, MAP1LC3B, MAP2K4, MAP2K6, MAP3K5, MAP4K4, MAPK1, MAPK11, MAPK14, MAPK3, MAPK7, MAPK8, MAPK9, MAPKAPK2, MAPKAPK3, MAPKAPK5, MBTPS1, MBTPS2, MED1, MINK1, MIOS, MLST8, MRE11, MTOR, MUL1, NBN, NCF1, NCF2, NCOA1, NCOA2, NCOA6, NCOR1, NCOR2, NDC1, NFE2L2, NOX4, NOX5, NPLOC4, NPRL3, NR3C1, NR3C2, NUDT2, NUP107, NUP133, NUP153, NUP155, NUP160, NUP188, NUP205, NUP210, NUP214, NUP35, NUP37, NUP42, NUP43, NUP50, NUP54, NUP58, NUP62, NUP85, NUP88, NUP93, NUP98, OMA1, P4HB, PGR, PGRMC2, PHB2, PHC1, PHC2, PHC3, POM121C, POT1, PPARA, PRDX1, PRDX2, PRDX3, PRDX5, PRDX6, PRKAA2, PRKCI, PSMA1, PSMA2, PSMA3, PSMA4, PSMA5, PSMA6, PSMA7, PSMB1, PSMB2, PSMB3, PSMB4, PSMB5, PSMB6, PSMB7, PSMC1, PSMC2, PSMC3, PSMC4, PSMC5, PSMC6, PSMD1, PSMD11, PSMD12, PSMD13, PSMD14, PSMD2, PSMD3, PSMD6, PSMD7, PSMD8, PTGES3, RAD50, RAE1, RANBP2, RBBP4, RBBP7, RHEB, RING1, RNF2, RPA1, RPA2, RPA3, RPS19BP1, RPS27A, RPS6KA1, RPS6KA2, RPS6KA3, RPTOR, RRAGA, RRAGB, RRAGC, RRAGD, RXRA, SAMTOR, SCMH1, SEC13, SEH1L, SESN1, SESN2, SH3BP4, SIN3A, SIN3B, SIRT1, SIRT3, SKP1, SKP2, SLC38A9, SLC46A1, SMARCD3, SOD1, SOD2, SQSTM1, ST13, STIP1, STOML2, SUZ12, SZT2, TBL1X, TCIRG1, TERF1, TERF2, TERF2IP, TGS1, TINF2, TLR4, TP53, TRIM21, TXN, TXN2, TXNRD1, TXNRD2, UBA52, UBB, UBC, UBE2C, UBE2D1, UBE2D2, UBE2D3, UBE2E1, UBE2S, UBN1, UBXN7, UFD1, VCP, WDR24, WDR59, WTIP, XPO1, YME1L1, YWHAE